pdgfa
Organism: Xenopus tropicalis

Receptors in cell-cell communication lists:
1. pdgfra: listed by ConnectomeDB2025; inferred from the human pair; PMID 2544881